A KEGG organism pathway
Organism: Aromatoleum aromaticum (Prokaryotes > Bacteria > Betaproteobacteria > Aromatoleum)
The steps and any description are KEGG's general ones. This genome's genes are matched to them by orthology.

Genes
tolC (ebA1642): type I secretion outer membrane efflux protein [K12340]
ebA1673: predicted gram-negative bacterial type I secretion protein [K11003]
ebA1666: probable fusion of ABC transporter-type transmembrane and ATP binding protein [K11004]
ebA1239: General (Type II) secretion pathway (GSP) D protein [K02453]
gspD (ebA1602): General (Type II) secretion pathway (GSP) D protein [K02453]
gspD2 (ebA4915): general secretory pathway protein D [K02453]
ebA4916: hypothetical protein [K02452]
pulF (ebA1225): Bacterial type II secretion system protein [K02455]
gspF (ebA1619): general secretion pathway protein F [K02455]
gspF2 (ebA4913): General secretion pathway protein F [K02455]
ebA1223: putative bacterial general secretion pathway protein G related protein [K02456]
ebA1241: general secretion pathway gspG related transmembrane protein [K02456]
gspG2 (ebB170): general secretory pathway protein G [K02456]
ebB36: probable secretion protein [K02456]
gspG (ebB45): general secretion pathway protein G [K02456]
gspH (ebA1616): general secretion protein H [K02457]
ebA4910: hypothetical protein [K02457]
gspI2 (ebA4908): general secretion pathway protein I [K02458]
gspI (ebB44): general secretion pathway protein I [K02458]
gspJ (ebA1615): general secretion pathway protein J [K02459]
gspJ2 (ebA4906): general secretory pathway protein J [K02459]
gspK (ebA1612): general secretory pathway protein K [K02460]
gspK2 (ebA4904): general secretory pathway protein K [K02460]
ebA1610: hypothetical protein, INTERPRO suggestion: probable Fimbrial assembly [K02461]
gspL (ebA4900): general secretion pathway protein L [K02461]
ebA1609: hypothetical protein [K02462]
ebA1226: putative type II secretion system protein [K02454; EC 7.4.2.8]
gspE (ebA1622): general secretion pathway protein E (Type II traffic warden ATPase) [K02454; EC 7.4.2.8]
gspE3 (ebA4914): general secretory pathway protein E [K02454; EC 7.4.2.8]
secD (ebA1417): protein-export membrane protein SecD [K03072]
secF (ebA1418): probable-export membrane transmembrane protein [K03074]
secE (ebA3810): Preprotein translocase subunit SecE [K03073]
secG (ebC15): Protein-export membrane protein SecG [K03075]
secY (ebA3846): Preprotein translocase SecY subunit [K03076]
yajC (ebB40): Sec-system component preprotein translocase subunit YajC [K03210]
yidC (ebA2842): preprotein translocase subunit yidC [K03217]
secA (ebA1433): preprotein translocase SecA [K03070; EC 7.4.2.8]
ftsY (ebA1393): Cell division protein FtsY [K03110]
secB (ebA1056): protein-export protein [K03071]
ffH (ebA4351): Signal recognition particle protein [K03106; EC 3.6.5.4]
tatA (ebB38): Sec-independent protein translocase subunit A [K03116]
tatB (ebD2): Sec-independent protein translocase subunit B [K03117]
tatC (ebA1285): Sec-independent protein translocase subunit C [K03118]

This pathway is Bacterial secretion system - Aromatoleum aromaticum.
KEGG pathway eba03070
Class: Environmental Information Processing > Membrane transport
